Lipopolysaccharide biosynthesis in Malaciobacter molluscorum LMG 25693

Class: Bacterial outer membrane biogenesis. Proteins placed by automatic annotation (unreviewed entries).

Member: 3-deoxy-8-phosphooctulonate synthase (EC 2.5.1.55). Genes: CPU12_13265 (A0A2G1DEX9)
  D-arabinose 5-phosphate + phosphoenolpyruvate + H2O = 3-deoxy-alpha-D-manno-2-octulosonate-8-phosphate + phosphate [RHEA:14053]
